MapMan bin: Vesicle trafficking > post-Golgi trafficking > vacuolar protein sorting > storage vacuole sorting receptor (RMR)
Species: Sequoiadendron giganteum
Database: MapMan bin assignment (PLAZA 5.0)
Identifier: 22.3.3.2
Parent bin: Vesicle trafficking > post-Golgi trafficking > vacuolar protein sorting

Genes assigned to this bin (3):
- SEGI_18656
- SEGI_21597
- SEGI_38938
